Organism: Thiohalomonas denitrificans. Proteins placed by automatic annotation (unreviewed entries).

Member: acyl phosphate:glycerol-3-phosphate acyltransferase (EC 2.3.1.275). Genes: plsY (SAMN03097708_00774, A0A1G5PU77)
  an acyl phosphate + sn-glycerol 3-phosphate = a 1-acyl-sn-glycero-3-phosphate + phosphate [RHEA:34075]
Member: phosphate acyltransferase (EC 2.3.1.274). Genes: plsX (SAMN03097708_01740, A0A1G5QBH0)
  a fatty acyl-[ACP] + phosphate = an acyl phosphate + holo-[ACP] [RHEA:42292]

Pathway: phospholipid metabolism (lipid metabolism) in Thiohalomonas denitrificans.
